Organism: Mycoplasmopsis cynos C142. Proteins placed by automatic annotation (unreviewed entries).

Sub-pathway: S-adenosyl-L-methionine from L-methionine
Step 1 of 1: methionine adenosyltransferase (EC 2.5.1.6). Genes: MCYN0739 (MCYN_0739, L0RY31)
  L-methionine + ATP + H2O = S-adenosyl-L-methionine + phosphate + diphosphate [RHEA:21080]

Pathway: S-adenosyl-L-methionine biosynthesis (amino-acid biosynthesis) in Mycoplasmopsis cynos C142.
